RNA processing > RNA surveillance > exosome complex > EXO9 core complex > component RRP45
Ananas comosus, MapMan bin assignment (PLAZA 5.0)

Identifier: 16.4.1.1.5
Parent bin: RNA processing > RNA surveillance > exosome complex > EXO9 core complex

Genes assigned to this bin (1):
- Aco003245
